Pathway: RNA polymerase - Mycetomoellerius zeteki
KEGG pathway mzt03020
Organism: Mycetomoellerius zeteki (Eukaryotes > Animals > Insects > Hymenoptera)
Derived from the reference map by orthology, which does not show that the pathway is active here.
Only part of this genome's gene assignments is listed here.
Class: Genetic Information Processing > Transcription

Genes:
  RpI1 (108725799): DNA-directed RNA polymerase I subunit RPA1 [K02999; EC 2.7.7.6]
  RpI12 (108721526): DNA-directed RNA polymerase I subunit RPA12 [K03000]
  RpI135 (108731822): DNA-directed RNA polymerase I subunit RPA2 [K03002; EC 2.7.7.6]
  108729935: DNA-directed RNA polymerase I subunit RPA49 [K03005]
  RpII215 (108727287): DNA-directed RNA polymerase II subunit RPB1 [K03006; EC 2.7.7.6]
  Rpb10 (108726680): DNA-directed RNA polymerases I, II, and III subunit RPABC5 [K03007]
  Rpb11 (108724091): DNA-directed RNA polymerase II subunit RPB11 [K03008]
  RpII140 (108730012): DNA-directed RNA polymerase II subunit RPB2 [K03010; EC 2.7.7.6]
  RpII33 (108731976): DNA-directed RNA polymerase II subunit RPB3 [K03011]
  108729157: DNA-directed RNA polymerase II subunit RPB4 [K03012]
  Rpb5 (108724248): DNA-directed RNA polymerases I, II, and III subunit RPABC1 [K03013]
  RpII18 (108721733): DNA-directed RNA polymerases I, II, and III subunit RPABC2 [K03014]
  Rpb7 (108720897): DNA-directed RNA polymerase II subunit RPB7 [K03015]
  Rpb8 (108726155): DNA-directed RNA polymerases I, II, and III subunit RPABC3 [K03016]
  Polr3K (108727798): DNA-directed RNA polymerase III subunit RPC11 [K03019]
  l(2)37Cg (108721241): DNA-directed RNA polymerases I and III subunit RPAC2 [K03020]
  RpIII128 (108720875): DNA-directed RNA polymerase III subunit RPC2 [K03021; EC 2.7.7.6]
  Polr3H (108727379): DNA-directed RNA polymerase III subunit RPC8 [K03022]
  Polr3C (108725269): DNA-directed RNA polymerase III subunit RPC3 [K03023]
  Polr3G (108723248): DNA-directed RNA polymerase III subunit RPC7 [K03024]
  Polr3F (108730112): DNA-directed RNA polymerase III subunit RPC6 [K03025]
  RpIIIC53 (108720326): DNA-directed RNA polymerase III subunit RPC4 [K03026]
  Polr1C (108729938): DNA-directed RNA polymerases I and III subunit RPAC1 [K03027]
  Polr3E (108725781): DNA-directed RNA polymerase III subunit RPC5 [K14721]
  Polr2M (108722952): DNA-directed RNA polymerase II subunit GRINL1A [K21987]
  crcp (108724391): DNA-directed RNA polymerase III subunit RPC9 [K25304]
